F775_02727 targets (part 2 of 3)
Aegilops tauschii, PlantRegMap

Method: promoter scan with the factor's binding motif, no further support

Genes with the motif in their promoter, continued:
F775_11566, F775_11567, F775_11569, F775_11577, F775_11578, F775_11580, F775_11583, F775_11585, F775_11589, F775_11594, F775_11595, F775_11596, F775_11600, F775_11601, F775_11607, F775_11608, F775_11609, F775_11614, F775_11616, F775_11617, F775_11623, F775_11644, F775_11646, F775_11657, F775_11659,
F775_11668, F775_11675, F775_11676, F775_11681, F775_11683, F775_11687, F775_11694, F775_11699, F775_11702, F775_11705, F775_11715, F775_11719, F775_11726, F775_11732, F775_11734, F775_11739, F775_11741, F775_11742, F775_11746, F775_11748, F775_11755, F775_11764, F775_11765, F775_11767, F775_11768,
F775_11776, F775_11777, F775_11779, F775_11780, F775_11796, F775_11797, F775_11809, F775_11823, F775_11824, F775_11831, F775_11836, F775_11842, F775_11843, F775_11847, F775_11851, F775_11853, F775_11854, F775_11861, F775_11867, F775_11869, F775_11871, F775_11876, F775_11885, F775_11889, F775_11899,
F775_11902, F775_11910, F775_11914, F775_11936, F775_11937, F775_11940, F775_11944, F775_11946, F775_11950, F775_11952, F775_11974, F775_11980, F775_11982, F775_11983, F775_11992, F775_11998, F775_12002, F775_12004, F775_12008, F775_12014, F775_12017, F775_12018, F775_12021, F775_12025, F775_12026,
F775_12027, F775_12043, F775_12044, F775_12046, F775_12050, F775_12064, F775_12065, F775_12070, F775_12091, F775_12094, F775_12101, F775_12102, F775_12107, F775_12123, F775_12126, F775_12130, F775_12136, F775_12138, F775_12139, F775_12141, F775_12142, F775_12145, F775_12153, F775_12158, F775_12162,
F775_12167, F775_12173, F775_12177, F775_12179, F775_12186, F775_12189, F775_12190, F775_12197, F775_12199, F775_12206, F775_12211, F775_12214, F775_12215, F775_12218, F775_12224, F775_12230, F775_12231, F775_12236, F775_12240, F775_12246, F775_12251, F775_12262, F775_12268, F775_12271, F775_12284,
F775_12297, F775_12304, F775_12307, F775_12309, F775_12312, F775_12314, F775_12315, F775_12316, F775_12318, F775_12323, F775_12324, F775_12333, F775_12334, F775_12353, F775_12360, F775_12362, F775_12366, F775_12367, F775_12373, F775_12385, F775_12393, F775_12400, F775_12404, F775_12418, F775_12433,
F775_12439, F775_12441, F775_12446, F775_12450, F775_12451, F775_12452, F775_12455, F775_12461, F775_12466, F775_12482, F775_12489, F775_12511, F775_12514, F775_12517, F775_12524, F775_12559, F775_12565, F775_12566, F775_12568, F775_12574, F775_12579, F775_12584, F775_12598, F775_12599, F775_12600,
F775_12602, F775_12603, F775_12606, F775_12608, F775_12613, F775_12615, F775_12616, F775_12617, F775_12632, F775_12635, F775_12651, F775_12652, F775_12662, F775_12670, F775_12687, F775_12691, F775_12705, F775_12706, F775_12708, F775_12709, F775_12720, F775_12728, F775_12729, F775_12731, F775_12732,
F775_12744, F775_12747, F775_12750, F775_12785, F775_12793, F775_12796, F775_12803, F775_12811, F775_12814, F775_12819, F775_12822, F775_12824, F775_12827, F775_12828, F775_12829, F775_12842, F775_12846, F775_12848, F775_12851, F775_12853, F775_12858, F775_12860, F775_12864, F775_12868, F775_12876,
F775_12880, F775_12884, F775_12885, F775_12893, F775_12894, F775_12895, F775_12901, F775_12902, F775_12903, F775_12904, F775_12908, F775_12909, F775_12914, F775_12915, F775_12926, F775_12927, F775_12930, F775_12938, F775_12950, F775_12956, F775_12960, F775_12972, F775_12975, F775_12977, F775_12978,
F775_12981, F775_12987, F775_12992, F775_12993, F775_12997, F775_13010, F775_13017, F775_13019, F775_13032, F775_13057, F775_13061, F775_13062, F775_13078, F775_13080, F775_13081, F775_13083, F775_13096, F775_13099, F775_13100, F775_13105, F775_13107, F775_13109, F775_13110, F775_13111, F775_13114,
F775_13120, F775_13121, F775_13122, F775_13128, F775_13133, F775_13140, F775_13143, F775_13156, F775_13164, F775_13170, F775_13173, F775_13176, F775_13182, F775_13184, F775_13188, F775_13194, F775_13201, F775_13204, F775_13207, F775_13211, F775_13221, F775_13224, F775_13227, F775_13228, F775_13231,
F775_13232, F775_13242, F775_13250, F775_13251, F775_13252, F775_13258, F775_13261, F775_13268, F775_13269, F775_13274, F775_13275, F775_13278, F775_13279, F775_13307, F775_13309, F775_13318, F775_13319, F775_13322, F775_13323, F775_13330, F775_13337, F775_13340, F775_13351, F775_13353, F775_13354,
F775_13356, F775_13358, F775_13367, F775_13372, F775_13375, F775_13376, F775_13383, F775_13391, F775_13399, F775_13401, F775_13402, F775_13407, F775_13418, F775_13425, F775_13430, F775_13433, F775_13440, F775_13441, F775_13444, F775_13447, F775_13451, F775_13453, F775_13458, F775_13463, F775_13474,
F775_13477, F775_13481, F775_13485, F775_13490, F775_13501, F775_13514, F775_13516, F775_13518, F775_13522, F775_13525, F775_13526, F775_13533, F775_13552, F775_13556, F775_13573, F775_13574, F775_13580, F775_13583, F775_13584, F775_13590, F775_13595, F775_13605, F775_13607, F775_13608, F775_13610,
F775_13620, F775_13632, F775_13633, F775_13638, F775_13643, F775_13645, F775_13652, F775_13654, F775_13656, F775_13657, F775_13673, F775_13676, F775_13680, F775_13684, F775_13687, F775_13695, F775_13696, F775_13698, F775_13713, F775_13726, F775_13731, F775_13736, F775_13740, F775_13741, F775_13761,
F775_13762, F775_13787, F775_13791, F775_13793, F775_13794, F775_13797, F775_13813, F775_13814, F775_13820, F775_13822, F775_13827, F775_13835, F775_13842, F775_13853, F775_13855, F775_13856, F775_13865, F775_13866, F775_13871, F775_13875, F775_13889, F775_13897, F775_13900, F775_13901, F775_13906,
F775_13907, F775_13916, F775_13933, F775_13936, F775_13940, F775_13941, F775_13943, F775_13945, F775_13946, F775_13950, F775_13952, F775_13953, F775_13954, F775_13955, F775_13956, F775_13957, F775_13958, F775_13959, F775_13961, F775_13963, F775_13964, F775_13966, F775_13967, F775_13972, F775_13976,
F775_13979, F775_13980, F775_13985, F775_13987, F775_13991, F775_14003, F775_14009, F775_14010, F775_14012, F775_14015, F775_14027, F775_14034, F775_14040, F775_14041, F775_14045, F775_14050, F775_14071, F775_14073, F775_14078, F775_14083, F775_14085, F775_14095, F775_14096, F775_14099, F775_14108,
F775_14120, F775_14129, F775_14130, F775_14132, F775_14138, F775_14139, F775_14140, F775_14145, F775_14150, F775_14154, F775_14163, F775_14165, F775_14169, F775_14171, F775_14172, F775_14178, F775_14180, F775_14183, F775_14184, F775_14187, F775_14188, F775_14192, F775_14197, F775_14200, F775_14204,
F775_14205, F775_14206, F775_14207, F775_14215, F775_14220, F775_14242, F775_14250, F775_14255, F775_14260, F775_14268, F775_14270, F775_14271, F775_14273, F775_14276, F775_14281, F775_14285, F775_14303, F775_14304, F775_14307, F775_14308, F775_14313, F775_14314, F775_14315, F775_14335, F775_14339,
F775_14341, F775_14350, F775_14354, F775_14357, F775_14363, F775_14374, F775_14379, F775_14388, F775_14393, F775_14395, F775_14396, F775_14397, F775_14401, F775_14404, F775_14408, F775_14412, F775_14414, F775_14426, F775_14428, F775_14429, F775_14430, F775_14431, F775_14434, F775_14435, F775_14437,
F775_14444, F775_14445, F775_14447, F775_14452, F775_14455, F775_14462, F775_14476, F775_14489, F775_14490, F775_14500, F775_14512, F775_14519, F775_14528, F775_14530, F775_14531, F775_14533, F775_14536, F775_14540, F775_14542, F775_14549, F775_14550, F775_14551, F775_14552, F775_14553, F775_14554,
F775_14559, F775_14561, F775_14562, F775_14563, F775_14564, F775_14574, F775_14581, F775_14589, F775_14592, F775_14596, F775_14604, F775_14612, F775_14617, F775_14626, F775_14635, F775_14636, F775_14638, F775_14643, F775_14645, F775_14649, F775_14662, F775_14668, F775_14669, F775_14674, F775_14683,
F775_14689, F775_14707, F775_14709, F775_14712, F775_14719, F775_14720, F775_14722, F775_14723, F775_14729, F775_14733, F775_14735, F775_14738, F775_14747, F775_14753, F775_14760, F775_14767, F775_14776, F775_14780, F775_14784, F775_14790, F775_14793, F775_14794, F775_14802, F775_14805, F775_14807,
F775_14810, F775_14812, F775_14823, F775_14830, F775_14839, F775_14853, F775_14854, F775_14859, F775_14862, F775_14868, F775_14875, F775_14877, F775_14881, F775_14884, F775_14891, F775_14892, F775_14893, F775_14903, F775_14904, F775_14913, F775_14915, F775_14916, F775_14925, F775_14926, F775_14942,
F775_14945, F775_14957, F775_14958, F775_14959, F775_14969, F775_14972, F775_14974, F775_14979, F775_14988, F775_15005, F775_15006, F775_15009, F775_15012, F775_15017, F775_15020, F775_15023, F775_15028, F775_15030, F775_15033, F775_15035, F775_15038, F775_15059, F775_15068, F775_15073, F775_15080,
F775_15085, F775_15087, F775_15101, F775_15102, F775_15103, F775_15109, F775_15116, F775_15120, F775_15122, F775_15127, F775_15131, F775_15133, F775_15134, F775_15138, F775_15147, F775_15173, F775_15179, F775_15183, F775_15185, F775_15194, F775_15195, F775_15197, F775_15198, F775_15214, F775_15216,
F775_15217, F775_15222, F775_15229, F775_15235, F775_15245, F775_15248, F775_15250, F775_15257, F775_15258, F775_15259, F775_15262, F775_15280, F775_15281, F775_15288, F775_15289, F775_15290, F775_15294, F775_15295, F775_15301, F775_15309, F775_15311, F775_15312, F775_15313, F775_15314, F775_15324,
F775_15336, F775_15342, F775_15345, F775_15352, F775_15354, F775_15357, F775_15365, F775_15372, F775_15376, F775_15385, F775_15388, F775_15389, F775_15398, F775_15402, F775_15404, F775_15410, F775_15415, F775_15423, F775_15433, F775_15435, F775_15439, F775_15446, F775_15449, F775_15455, F775_15456,
F775_15461, F775_15477, F775_15479, F775_15493, F775_15501, F775_15506, F775_15507, F775_15511, F775_15518, F775_15527, F775_15548, F775_15550, F775_15554, F775_15558, F775_15559, F775_15564, F775_15565, F775_15568, F775_15569, F775_15570, F775_15575, F775_15576, F775_15580, F775_15586, F775_15588,
F775_15593, F775_15594, F775_15596, F775_15609, F775_15615, F775_15624, F775_15628, F775_15641, F775_15646, F775_15650, F775_15656, F775_15674, F775_15681, F775_15688, F775_15690, F775_15697, F775_15705, F775_15708, F775_15711, F775_15717, F775_15721, F775_15724, F775_15727, F775_15742, F775_15743,
F775_15747, F775_15748, F775_15754, F775_15759, F775_15762, F775_15763, F775_15770, F775_15778, F775_15783, F775_15787, F775_15790, F775_15791, F775_15792, F775_15794, F775_15799, F775_15807, F775_15810, F775_15813, F775_15819, F775_15821, F775_15826, F775_15837, F775_15840, F775_15861, F775_15863,
F775_15869, F775_15876, F775_15880, F775_15883, F775_15884, F775_15889, F775_15893, F775_15908, F775_15909, F775_15912, F775_15925, F775_15928, F775_15931, F775_15936, F775_15937, F775_15941, F775_15952, F775_15953, F775_15963, F775_15966, F775_15967, F775_15971, F775_15974, F775_15982, F775_15983,
F775_15996, F775_16002, F775_16009, F775_16014, F775_16015, F775_16019, F775_16021, F775_16022, F775_16025, F775_16028, F775_16030, F775_16034, F775_16037, F775_16042, F775_16044, F775_16068, F775_16074, F775_16083, F775_16085, F775_16089, F775_16093, F775_16094, F775_16100, F775_16101, F775_16111,
F775_16112, F775_16124, F775_16128, F775_16130, F775_16132, F775_16135, F775_16144, F775_16149, F775_16156, F775_16160, F775_16167, F775_16171, F775_16172, F775_16175, F775_16181, F775_16203, F775_16213, F775_16234, F775_16235, F775_16238, F775_16239, F775_16240, F775_16243, F775_16252, F775_16273,
F775_16277, F775_16279, F775_16286, F775_16301, F775_16314, F775_16321, F775_16327, F775_16333, F775_16338, F775_16339, F775_16346, F775_16348, F775_16361, F775_16378, F775_16381, F775_16385, F775_16388, F775_16393, F775_16400, F775_16402, F775_16406, F775_16407, F775_16414, F775_16422, F775_16432,
F775_16439, F775_16442, F775_16446, F775_16448, F775_16456, F775_16464, F775_16469, F775_16474, F775_16481, F775_16491, F775_16496, F775_16511, F775_16530, F775_16540, F775_16552, F775_16553, F775_16559, F775_16560, F775_16562, F775_16563, F775_16575, F775_16578, F775_16582, F775_16584, F775_16585,
F775_16590, F775_16593, F775_16594, F775_16597, F775_16602, F775_16616, F775_16618, F775_16622, F775_16630, F775_16631, F775_16632, F775_16634, F775_16635, F775_16640, F775_16648, F775_16649, F775_16653, F775_16666, F775_16674, F775_16678, F775_16679, F775_16692, F775_16693, F775_16701, F775_16703,
F775_16705, F775_16706, F775_16711, F775_16724, F775_16725, F775_16729, F775_16732, F775_16742, F775_16752, F775_16758, F775_16762, F775_16763, F775_16765, F775_16766, F775_16776, F775_16783, F775_16795, F775_16798, F775_16799, F775_16804, F775_16806, F775_16807, F775_16808, F775_16810, F775_16815,
F775_16816, F775_16820, F775_16827, F775_16833, F775_16841, F775_16857, F775_16862, F775_16865, F775_16867, F775_16873, F775_16875, F775_16884, F775_16886, F775_16898, F775_16901, F775_16902, F775_16904, F775_16908, F775_16909, F775_16912, F775_16913, F775_16928, F775_16932, F775_16934, F775_16942,
F775_16943, F775_16945, F775_16956, F775_16958, F775_16959, F775_16960, F775_16963, F775_16964, F775_16972, F775_16973, F775_16974, F775_16983, F775_16997, F775_16998, F775_17007, F775_17008, F775_17010, F775_17012, F775_17014, F775_17024, F775_17031, F775_17034, F775_17039, F775_17051, F775_17054,
F775_17056, F775_17058, F775_17060, F775_17070, F775_17071, F775_17072, F775_17073, F775_17074, F775_17076, F775_17079, F775_17083, F775_17090, F775_17091, F775_17096, F775_17098, F775_17100, F775_17118, F775_17125, F775_17145, F775_17146, F775_17148, F775_17151, F775_17152, F775_17155, F775_17162,
F775_17165, F775_17166, F775_17170, F775_17173, F775_17174, F775_17177, F775_17179, F775_17186, F775_17188, F775_17201, F775_17202, F775_17205, F775_17218, F775_17220, F775_17225, F775_17228, F775_17233, F775_17236, F775_17257, F775_17260, F775_17263, F775_17267, F775_17277, F775_17285, F775_17289,
F775_17323, F775_17328, F775_17339, F775_17341, F775_17342, F775_17347, F775_17348, F775_17360, F775_17366, F775_17367, F775_17373, F775_17378, F775_17379, F775_17386, F775_17390, F775_17394, F775_17397, F775_17401, F775_17405, F775_17410, F775_17411, F775_17416, F775_17422, F775_17423, F775_17424,
F775_17425, F775_17433, F775_17449, F775_17451, F775_17453, F775_17454, F775_17455, F775_17461, F775_17469, F775_17475, F775_17480, F775_17492, F775_17494, F775_17497, F775_17498, F775_17513, F775_17520, F775_17524, F775_17525, F775_17528, F775_17530, F775_17532, F775_17540, F775_17553, F775_17555,
F775_17561, F775_17564, F775_17576, F775_17579, F775_17580, F775_17581, F775_17583, F775_17588, F775_17591, F775_17592, F775_17595, F775_17597, F775_17602, F775_17619, F775_17631, F775_17638, F775_17641, F775_17648, F775_17649, F775_17651, F775_17656, F775_17664, F775_17665, F775_17668, F775_17672,
F775_17687, F775_17689, F775_17692, F775_17696, F775_17697, F775_17708, F775_17710, F775_17715, F775_17716, F775_17722, F775_17730, F775_17750, F775_17755, F775_17759, F775_17762, F775_17767, F775_17777, F775_17778, F775_17781, F775_17782, F775_17790, F775_17791, F775_17792, F775_17797, F775_17799,
F775_17803, F775_17811, F775_17816, F775_17817, F775_17824, F775_17827, F775_17829, F775_17831, F775_17836, F775_17840, F775_17841, F775_17842, F775_17853, F775_17855, F775_17865, F775_17866, F775_17886, F775_17888, F775_17889, F775_17894, F775_17897, F775_17908, F775_17909, F775_17910, F775_17911,
F775_17920, F775_17925, F775_17931, F775_17942, F775_17953, F775_17956, F775_17961, F775_17967, F775_17970, F775_17974, F775_17978, F775_17981, F775_17982, F775_17983, F775_17989, F775_18002, F775_18005, F775_18014, F775_18015, F775_18023, F775_18026, F775_18028, F775_18031, F775_18041, F775_18049,
F775_18062, F775_18063, F775_18072, F775_18075, F775_18077, F775_18079, F775_18088, F775_18089, F775_18091, F775_18101, F775_18104, F775_18111, F775_18120, F775_18121, F775_18124, F775_18127, F775_18135, F775_18142, F775_18145, F775_18153, F775_18154, F775_18156, F775_18160, F775_18166, F775_18169,
F775_18179, F775_18183, F775_18184, F775_18189, F775_18219, F775_18223, F775_18228, F775_18231, F775_18235, F775_18239, F775_18242, F775_18250, F775_18252, F775_18256, F775_18257, F775_18265, F775_18269, F775_18274, F775_18282, F775_18285, F775_18295, F775_18296, F775_18299, F775_18300, F775_18303,
F775_18311, F775_18313, F775_18317, F775_18319, F775_18330, F775_18338, F775_18347, F775_18350, F775_18370, F775_18375, F775_18376, F775_18379, F775_18383, F775_18385, F775_18389, F775_18390, F775_18391, F775_18400, F775_18405, F775_18416, F775_18426, F775_18430, F775_18434, F775_18439, F775_18451,
F775_18453, F775_18458, F775_18468, F775_18470, F775_18475, F775_18483, F775_18492, F775_18503, F775_18519, F775_18531, F775_18540, F775_18547, F775_18556, F775_18559, F775_18602, F775_18604, F775_18606, F775_18614, F775_18615, F775_18616, F775_18624, F775_18626, F775_18628, F775_18629, F775_18631,
F775_18638, F775_18639, F775_18642, F775_18645, F775_18649, F775_18672, F775_18683, F775_18685, F775_18686, F775_18690, F775_18700, F775_18701, F775_18704, F775_18707, F775_18713, F775_18714, F775_18721, F775_18724, F775_18727, F775_18732, F775_18733, F775_18740, F775_18743, F775_18744, F775_18751,
F775_18758, F775_18759, F775_18764, F775_18772, F775_18784, F775_18785, F775_18786, F775_18800, F775_18802, F775_18804, F775_18805, F775_18809, F775_18815, F775_18817, F775_18818, F775_18837, F775_18843, F775_18845, F775_18847, F775_18848, F775_18856, F775_18857, F775_18863, F775_18864, F775_18870,
F775_18871, F775_18872, F775_18875, F775_18876, F775_18881, F775_18886, F775_18887, F775_18894, F775_18899, F775_18903, F775_18913, F775_18918, F775_18932, F775_18938, F775_18942, F775_18944, F775_18950, F775_18951, F775_18967, F775_18972, F775_18977, F775_18978, F775_18984, F775_18986, F775_18992,
F775_18995, F775_18997, F775_19001, F775_19006, F775_19007, F775_19019, F775_19023, F775_19032, F775_19048, F775_19053, F775_19059, F775_19061, F775_19064, F775_19066, F775_19071, F775_19072, F775_19074, F775_19084, F775_19087, F775_19088, F775_19098, F775_19105, F775_19109, F775_19116, F775_19120,
F775_19121, F775_19126, F775_19128, F775_19134, F775_19135, F775_19138, F775_19142, F775_19144, F775_19145, F775_19150, F775_19154, F775_19155, F775_19160, F775_19161, F775_19174, F775_19179, F775_19181, F775_19183, F775_19185, F775_19187, F775_19194, F775_19195, F775_19204, F775_19205, F775_19207,
F775_19215, F775_19218, F775_19233, F775_19234, F775_19241, F775_19252, F775_19253, F775_19258, F775_19261, F775_19267, F775_19271, F775_19275, F775_19280, F775_19285, F775_19290, F775_19295, F775_19296, F775_19314, F775_19321, F775_19324, F775_19332, F775_19333, F775_19336, F775_19339, F775_19351,
F775_19355, F775_19356, F775_19357, F775_19365, F775_19366, F775_19374, F775_19379, F775_19384, F775_19389, F775_19392, F775_19394, F775_19406, F775_19417, F775_19420, F775_19421, F775_19428, F775_19430, F775_19437, F775_19439, F775_19443, F775_19450, F775_19451, F775_19474, F775_19476, F775_19481,
F775_19493, F775_19496, F775_19504, F775_19509, F775_19511, F775_19518, F775_19525, F775_19526, F775_19533, F775_19534, F775_19540, F775_19545, F775_19551, F775_19552, F775_19553, F775_19565, F775_19566, F775_19568, F775_19577, F775_19586, F775_19590, F775_19594, F775_19595, F775_19597, F775_19598,
F775_19601, F775_19609, F775_19620, F775_19631, F775_19633, F775_19635, F775_19641, F775_19646, F775_19649, F775_19659, F775_19664, F775_19669, F775_19678, F775_19681, F775_19684, F775_19686, F775_19694, F775_19705, F775_19718, F775_19723, F775_19731, F775_19732, F775_19745, F775_19747, F775_19754,
F775_19760, F775_19765, F775_19772, F775_19779, F775_19780, F775_19788, F775_19790, F775_19795, F775_19805, F775_19821, F775_19825, F775_19826, F775_19839, F775_19861, F775_19865, F775_19869, F775_19873, F775_19875, F775_19885, F775_19905, F775_19908, F775_19912, F775_19914, F775_19917, F775_19926,
F775_19932, F775_19934, F775_19935, F775_19938, F775_19939, F775_19957, F775_19963, F775_19973, F775_19978, F775_19986, F775_19989, F775_19994, F775_19997, F775_20003, F775_20005, F775_20012, F775_20015, F775_20027, F775_20028, F775_20030, F775_20040, F775_20041, F775_20044, F775_20047, F775_20050,
F775_20056, F775_20065, F775_20074, F775_20083, F775_20091, F775_20097, F775_20100, F775_20105, F775_20108, F775_20114, F775_20116, F775_20117, F775_20126, F775_20151, F775_20154, F775_20171, F775_20179, F775_20194, F775_20198, F775_20200, F775_20201, F775_20203, F775_20205, F775_20222, F775_20232,
F775_20233, F775_20236, F775_20238, F775_20240, F775_20241, F775_20257, F775_20258, F775_20261, F775_20263, F775_20266, F775_20267, F775_20275, F775_20284, F775_20285, F775_20287, F775_20289, F775_20291, F775_20293, F775_20296, F775_20299, F775_20303, F775_20304, F775_20306, F775_20308, F775_20310,
F775_20313, F775_20315, F775_20322, F775_20323, F775_20327, F775_20331, F775_20332, F775_20334, F775_20335, F775_20341, F775_20353, F775_20354, F775_20355, F775_20356, F775_20357, F775_20363, F775_20364, F775_20368, F775_20370, F775_20372, F775_20378, F775_20384, F775_20394, F775_20402, F775_20404,
F775_20405, F775_20410, F775_20411, F775_20421, F775_20424, F775_20427, F775_20436, F775_20446, F775_20452, F775_20457, F775_20459, F775_20461, F775_20462, F775_20468, F775_20469, F775_20479, F775_20481, F775_20486, F775_20488, F775_20495, F775_20496, F775_20499, F775_20508, F775_20509, F775_20519,
F775_20525, F775_20526, F775_20531, F775_20533, F775_20534, F775_20536, F775_20537, F775_20542, F775_20545, F775_20546, F775_20549, F775_20557, F775_20563, F775_20565, F775_20579, F775_20590, F775_20591, F775_20593, F775_20594, F775_20598, F775_20600, F775_20603, F775_20604, F775_20612, F775_20614,
F775_20616, F775_20617, F775_20618, F775_20619, F775_20620, F775_20621, F775_20629, F775_20631, F775_20636, F775_20637, F775_20638, F775_20645, F775_20647, F775_20654, F775_20659, F775_20665, F775_20667, F775_20670, F775_20673, F775_20680, F775_20708, F775_20709, F775_20713, F775_20715, F775_20717,
F775_20718, F775_20721, F775_20723, F775_20724, F775_20737, F775_20750, F775_20752, F775_20756, F775_20757, F775_20758, F775_20760, F775_20763, F775_20766, F775_20768, F775_20769, F775_20774, F775_20778, F775_20780, F775_20796, F775_20798, F775_20803, F775_20809, F775_20811, F775_20819, F775_20820,
F775_20822, F775_20824, F775_20833, F775_20841, F775_20846, F775_20848, F775_20850, F775_20867, F775_20883, F775_20886, F775_20887, F775_20902, F775_20903, F775_20907, F775_20910, F775_20911, F775_20912, F775_20915, F775_20925, F775_20927, F775_20948, F775_20953, F775_20958, F775_20964, F775_20975,
F775_20985, F775_20991, F775_20992, F775_20993, F775_21005, F775_21019, F775_21021, F775_21022, F775_21024, F775_21030, F775_21033, F775_21034, F775_21040, F775_21043, F775_21045, F775_21055, F775_21060, F775_21065, F775_21067, F775_21078, F775_21079, F775_21082, F775_21083, F775_21096, F775_21099,
F775_21101, F775_21111, F775_21116, F775_21118, F775_21120, F775_21122, F775_21126, F775_21133, F775_21137, F775_21152, F775_21158, F775_21160, F775_21163, F775_21165, F775_21177, F775_21183, F775_21186, F775_21187, F775_21188, F775_21198, F775_21199, F775_21208, F775_21212, F775_21214, F775_21215,
F775_21217, F775_21225, F775_21227, F775_21231, F775_21236, F775_21239, F775_21240, F775_21248, F775_21268, F775_21272, F775_21273, F775_21284, F775_21291, F775_21292, F775_21294, F775_21298, F775_21307, F775_21312, F775_21322, F775_21329, F775_21331, F775_21333, F775_21336, F775_21340, F775_21341,
F775_21352, F775_21416, F775_21419, F775_21431, F775_21434, F775_21442, F775_21443, F775_21445, F775_21447, F775_21452, F775_21457, F775_21461, F775_21463, F775_21465, F775_21466, F775_21478, F775_21483, F775_21485, F775_21487, F775_21488, F775_21493, F775_21497, F775_21500, F775_21507, F775_21509,
F775_21512, F775_21517, F775_21522, F775_21523, F775_21524, F775_21529, F775_21530, F775_21542, F775_21553, F775_21559, F775_21560, F775_21561, F775_21563, F775_21566, F775_21567, F775_21568, F775_21571, F775_21579, F775_21582, F775_21586, F775_21598, F775_21609, F775_21610, F775_21613, F775_21636,
F775_21637, F775_21638, F775_21639, F775_21646, F775_21647, F775_21648, F775_21659, F775_21666, F775_21673, F775_21682, F775_21683, F775_21685, F775_21687, F775_21695, F775_21697, F775_21707, F775_21718, F775_21724, F775_21727, F775_21733, F775_21744, F775_21747, F775_21749, F775_21752, F775_21758,
F775_21760, F775_21764, F775_21766, F775_21767, F775_21774, F775_21776, F775_21781, F775_21784, F775_21791, F775_21793, F775_21806, F775_21810, F775_21830, F775_21836, F775_21844, F775_21852, F775_21856, F775_21858, F775_21867, F775_21877, F775_21880, F775_21885, F775_21890, F775_21891, F775_21896,
F775_21899, F775_21903, F775_21904, F775_21907, F775_21909, F775_21911, F775_21916, F775_21917, F775_21928, F775_21931, F775_21955, F775_21960, F775_21973, F775_21987, F775_21993, F775_22025, F775_22027, F775_22047, F775_22050, F775_22052, F775_22053, F775_22054, F775_22061, F775_22062, F775_22081,
F775_22082, F775_22093, F775_22113, F775_22115, F775_22121, F775_22129, F775_22137, F775_22139, F775_22149, F775_22155, F775_22157, F775_22165, F775_22171, F775_22176, F775_22184, F775_22191, F775_22196, F775_22198, F775_22207, F775_22211, F775_22216, F775_22235, F775_22236, F775_22243, F775_22253,
F775_22267, F775_22269, F775_22274, F775_22284, F775_22295, F775_22298, F775_22300, F775_22313, F775_22330, F775_22336, F775_22372, F775_22376, F775_22385, F775_22396, F775_22446, F775_22450, F775_22460, F775_22469, F775_22470, F775_22474, F775_22479, F775_22482, F775_22487, F775_22491, F775_22496,
F775_22512, F775_22519, F775_22522, F775_22524, F775_22531, F775_22532, F775_22534, F775_22535, F775_22538, F775_22546, F775_22561, F775_22573, F775_22581, F775_22584, F775_22590, F775_22597, F775_22600, F775_22601, F775_22602, F775_22617, F775_22619, F775_22628, F775_22644, F775_22647, F775_22650,
F775_22660, F775_22661, F775_22667, F775_22668, F775_22673, F775_22685, F775_22691, F775_22692, F775_22697, F775_22702, F775_22711, F775_22726, F775_22728, F775_22729, F775_22732, F775_22733, F775_22734, F775_22736, F775_22744, F775_22751, F775_22757, F775_22765, F775_22772, F775_22775, F775_22780,
F775_22782, F775_22790, F775_22791, F775_22793, F775_22794, F775_22802, F775_22817, F775_22823, F775_22826, F775_22829, F775_22843, F775_22844, F775_22850, F775_22881, F775_22889, F775_22894, F775_22900, F775_22907, F775_22918, F775_22924, F775_22942, F775_22943, F775_22970, F775_22987, F775_23000,
F775_23007, F775_23011, F775_23019, F775_23034, F775_23037, F775_23045, F775_23046, F775_23048, F775_23055, F775_23063, F775_23066, F775_23068, F775_23069, F775_23070, F775_23077, F775_23095, F775_23101, F775_23113, F775_23114, F775_23122, F775_23140, F775_23149, F775_23150, F775_23154, F775_23156,
F775_23157, F775_23160, F775_23169, F775_23183, F775_23187, F775_23202, F775_23215, F775_23230, F775_23231, F775_23240, F775_23243, F775_23253, F775_23262, F775_23272, F775_23274, F775_23275, F775_23278, F775_23279, F775_23280, F775_23293, F775_23298, F775_23302, F775_23303, F775_23308, F775_23321,
F775_23328, F775_23334, F775_23335, F775_23340, F775_23344, F775_23347, F775_23364, F775_23367, F775_23369, F775_23380, F775_23387, F775_23406, F775_23419, F775_23427, F775_23428, F775_23431, F775_23449, F775_23450, F775_23452, F775_23455, F775_23460, F775_23474, F775_23481, F775_23483, F775_23489,
F775_23505, F775_23510, F775_23511, F775_23514, F775_23515, F775_23523, F775_23529, F775_23531, F775_23532, F775_23533, F775_23536, F775_23548, F775_23559, F775_23577, F775_23583, F775_23592, F775_23606, F775_23607, F775_23611, F775_23612, F775_23613, F775_23616, F775_23623, F775_23628, F775_23635,
F775_23636, F775_23638, F775_23639, F775_23643, F775_23644, F775_23647, F775_23652, F775_23662, F775_23666, F775_23674, F775_23678, F775_23690, F775_23697, F775_23715, F775_23718, F775_23724, F775_23739, F775_23748, F775_23751, F775_23754, F775_23758, F775_23764, F775_23766, F775_23771, F775_23773,
F775_23778, F775_23789, F775_23792, F775_23800, F775_23809, F775_23810, F775_23814, F775_23816, F775_23825, F775_23829, F775_23834, F775_23838, F775_23842, F775_23843, F775_23850, F775_23852, F775_23853, F775_23857, F775_23863, F775_23878, F775_23880, F775_23902, F775_23903, F775_23908, F775_23911,
F775_23918, F775_23924, F775_23930, F775_23945, F775_23950, F775_23957, F775_23959, F775_23962, F775_23964, F775_23966, F775_23974, F775_23976, F775_23989, F775_24004, F775_24010, F775_24014, F775_24019, F775_24025, F775_24041, F775_24046, F775_24052, F775_24065, F775_24068, F775_24070, F775_24073,
F775_24079, F775_24084, F775_24089, F775_24096, F775_24098, F775_24100, F775_24126, F775_24127, F775_24131, F775_24133, F775_24135, F775_24140, F775_24141, F775_24145, F775_24149, F775_24151, F775_24157, F775_24159, F775_24162, F775_24173, F775_24177, F775_24181, F775_24191, F775_24205, F775_24210,
F775_24213, F775_24223, F775_24228, F775_24234, F775_24238, F775_24242, F775_24245, F775_24246, F775_24272, F775_24275, F775_24278, F775_24279, F775_24280, F775_24291, F775_24294, F775_24295, F775_24298, F775_24306, F775_24312, F775_24316, F775_24340, F775_24343, F775_24348, F775_24361, F775_24365,
F775_24370, F775_24374, F775_24376, F775_24379, F775_24380, F775_24381, F775_24384, F775_24385, F775_24390, F775_24397, F775_24401, F775_24403, F775_24406, F775_24413, F775_24421, F775_24424, F775_24427, F775_24430, F775_24432, F775_24437, F775_24439, F775_24448, F775_24449, F775_24451, F775_24460,
F775_24463, F775_24466, F775_24471, F775_24484, F775_24496, F775_24503, F775_24517, F775_24530, F775_24534, F775_24539, F775_24548, F775_24549, F775_24553, F775_24555, F775_24560, F775_24571, F775_24574, F775_24576, F775_24577, F775_24579, F775_24589, F775_24592, F775_24609, F775_24619, F775_24621
